SEC61A1
Organism: Homo sapiens

Predicted complexes listed under this subunit:
1. SEC61A1, SEC63 [hu.MAP]
2. ATP1A3, ATP1B3, SEC61A1, TM9SF2, LNPK [hu.MAP2]
3. ACSL4, KDELR2, SEC61A1, RHBDD2, QSOX2, NDUFA11, SLC38A5, FAR1, SLC39A7, SLC35E1, YME1L1, SLC7A11 [hu.MAP3]